# Polyamine metabolism > polyamine conjugation > spermidine hydroxycinnamoyl transferase

Organism: Solanum tuberosum
Source: MapMan bin assignment (PLAZA 5.0)

Genes assigned to this bin (1):
- LOC102581009 (spermidine hydroxycinnamoyl transferase)

Identifier: 8.4.2
Parent bin: Polyamine metabolism > polyamine conjugation
